# Araha.1089s0003 targets

Organism: Arabidopsis halleri
Source: PlantRegMap
Method: promoter scan with the factor's binding motif, no further support

Genes with the motif in their promoter (462):
Araha.12263s0007, Araha.1164s0007, Araha.3455s0008, Araha.38372s0007, Araha.3403s0025, Araha.3975s0008, Araha.13406s0006, Araha.24814s0002, Araha.7902s0004, Araha.15335s0002, Araha.10479s0002, Araha.31961s0001, Araha.5423s0001, Araha.35607s0011, Araha.17959s0002, Araha.1503s0014, Araha.7100s0010, Araha.36356s0001, Araha.67361s0001, Araha.10230s0008, Araha.12837s0003, Araha.35580s0010, Araha.9041s0001, Araha.3403s0026, Araha.1122s0008,
Araha.9462s0010, Araha.45956s0001, Araha.15624s0007, Araha.8525s0002, Araha.15617s0002, Araha.21362s0001, Araha.11237s0005, Araha.58822s0002, Araha.10004s0004, Araha.16804s0012, Araha.41394s0001, Araha.16901s0003, Araha.1612s0013, Araha.20468s0009, Araha.30214s0002, Araha.11201s0004, Araha.1084s0051, Araha.3897s0001, Araha.27996s0008, Araha.26186s0005, Araha.3365s0009, Araha.23250s0004, Araha.10007s0007, Araha.36739s0001, Araha.22043s0002,
Araha.11756s0412, Araha.22448s0001, Araha.3284s0016, Araha.18750s0002, Araha.7206s0001, Araha.2878s0021, Araha.4229s0014, Araha.2779s0009, Araha.5765s0005, Araha.5904s0006, Araha.23368s0026, Araha.1514s0002, Araha.12757s0001, Araha.9157s0003, Araha.8335s0015, Araha.3539s0018, Araha.7587s0001, Araha.1407s0033, Araha.16361s0006, Araha.4125s0001, Araha.2816s0001, Araha.14656s0001, Araha.11074s0003, Araha.9515s0005, Araha.26158s0002,
Araha.46532s0001, Araha.1084s0017, Araha.1084s0025, Araha.7320s0001, Araha.23688s0001, Araha.1089s0013, Araha.12285s0009, Araha.10482s0001, Araha.65170s0004, Araha.11700s0001, Araha.0550s0028, Araha.1724s0001, Araha.27854s0001, Araha.18268s0001, Araha.4439s0001, Araha.0550s0032, Araha.5647s0009, Araha.8600s0005, Araha.4820s0008, Araha.55270s0001, Araha.25808s0003, Araha.3495s0021, Araha.7020s0002, Araha.29571s0001, Araha.10959s0002,
Araha.1084s0018, Araha.25338s0002, Araha.14089s0002, Araha.0632s0017, Araha.59195s0001, Araha.14007s0004, Araha.3133s0004, Araha.10817s0003, Araha.0173s0010, Araha.9061s0004, Araha.32924s0004, Araha.2109s0002, Araha.60212s0001, Araha.2866s0017, Araha.19790s0003, Araha.1135s0008, Araha.16400s0006, Araha.3539s0019, Araha.4262s0006, Araha.3105s0046, Araha.22556s0006, Araha.1122s0006, Araha.67255s0001, Araha.27426s0002, Araha.3726s0006,
Araha.29284s0009, Araha.65387s0001, Araha.17613s0009, Araha.1503s0012, Araha.0391s0017, Araha.20640s0001, Araha.6629s0005, Araha.13773s0004, Araha.5904s0001, Araha.19794s0002, Araha.9505s0002, Araha.1578s0018, Araha.7802s0007, Araha.20177s0001, Araha.24127s0011, Araha.11825s0008, Araha.1975s0011, Araha.0297s0008, Araha.1819s0002, Araha.8952s0004, Araha.16400s0003, Araha.5506s0001, Araha.6161s0005, Araha.16313s0001, Araha.11756s0374,
Araha.3455s0007, Araha.10656s0002, Araha.3301s0002, Araha.18459s0005, Araha.49438s0001, Araha.8600s0006, Araha.3449s0002, Araha.17461s0002, Araha.59973s0003, Araha.6616s0008, Araha.42661s0001, Araha.46387s0001, Araha.1138s0017, Araha.10203s0009, Araha.10262s0004, Araha.23330s0001, Araha.8775s0003, Araha.1503s0013, Araha.0740s0006, Araha.10263s0001, Araha.21191s0003, Araha.3726s0009, Araha.10914s0005, Araha.3205s0006, Araha.37389s0005,
Araha.1353s0004, Araha.5599s0012, Araha.2597s0004, Araha.15540s0001, Araha.1654s0005, Araha.13692s0015, Araha.26942s0010, Araha.16488s0017, Araha.15719s0005, Araha.23215s0003, Araha.3403s0035, Araha.16225s0001, Araha.11503s0001, Araha.21982s0001, Araha.30213s0001, Araha.7834s0015, Araha.24257s0005, Araha.4092s0008, Araha.15870s0002, Araha.9764s0011, Araha.6213s0008, Araha.0074s0001, Araha.5904s0002, Araha.17083s0007, Araha.4446s0006,
Araha.40693s0001, Araha.4814s0001, Araha.56490s0001, Araha.0557s0002, Araha.4092s0025, Araha.51830s0001, Araha.12397s0006, Araha.2878s0016, Araha.58172s0006, Araha.28413s0002, Araha.0656s0006, Araha.3974s0004, Araha.34831s0003, Araha.3556s0003, Araha.35532s0001, Araha.25145s0004, Araha.37234s0005, Araha.10136s0009, Araha.2138s0007, Araha.22650s0014, Araha.6580s0001, Araha.15719s0007, Araha.11756s0119, Araha.13920s0008, Araha.0709s0009,
Araha.13659s0003, Araha.54106s0001, Araha.3020s0001, Araha.2271s0001, Araha.14473s0006, Araha.33514s0001, Araha.17406s0006, Araha.3974s0003, Araha.7100s0011, Araha.22795s0003, Araha.30116s0001, Araha.56826s0002, Araha.22723s0001, Araha.23810s0007, Araha.5020s0008, Araha.4449s0001, Araha.14366s0003, Araha.0602s0002, Araha.17924s0002, Araha.12231s0010, Araha.20468s0011, Araha.42531s0005, Araha.25200s0001, Araha.2769s0005, Araha.0074s0002,
Araha.11756s0251, Araha.30768s0004, Araha.11756s0230, Araha.6366s0013, Araha.1612s0023, Araha.8625s0010, Araha.8173s0001, Araha.10976s0011, Araha.28944s0006, Araha.2584s0014, Araha.4260s0004, Araha.0022s0001, Araha.0971s0003, Araha.0650s0013, Araha.3147s0004, Araha.9455s0002, Araha.2878s0015, Araha.1893s0009, Araha.0064s0001, Araha.48500s0004, Araha.13738s0003, Araha.11356s0001, Araha.30146s0001, Araha.4409s0003, Araha.16804s0011,
Araha.9536s0010, Araha.18617s0003, Araha.12066s0002, Araha.8175s0014, Araha.3111s0008, Araha.1578s0021, Araha.3271s0002, Araha.18948s0001, Araha.3626s0008, Araha.13329s0001, Araha.7254s0013, Araha.4629s0006, Araha.15174s0003, Araha.34079s0002, Araha.15719s0009, Araha.11756s0133, Araha.18704s0002, Araha.32425s0002, Araha.65761s0001, Araha.12428s0001, Araha.30893s0002, Araha.10071s0001, Araha.33992s0001, Araha.2490s0004, Araha.26702s0001,
Araha.1898s0004, Araha.33049s0009, Araha.47651s0001, Araha.6467s0010, Araha.19868s0002, Araha.0838s0005, Araha.46625s0001, Araha.20468s0010, Araha.13195s0001, Araha.3365s0015, Araha.18229s0003, Araha.2792s0002, Araha.20765s0005, Araha.22441s0005, Araha.6729s0003, Araha.13291s0003, Araha.23351s0001, Araha.2163s0002, Araha.9214s0002, Araha.9617s0002, Araha.12103s0004, Araha.16324s0006, Araha.6824s0007, Araha.0550s0009, Araha.4885s0009,
Araha.8063s0002, Araha.6817s0005, Araha.19087s0002, Araha.3362s0011, Araha.58074s0005, Araha.64295s0001, Araha.0510s0003, Araha.8309s0003, Araha.9455s0001, Araha.34602s0001, Araha.14754s0005, Araha.12632s0009, Araha.22441s0004, Araha.3403s0014, Araha.8689s0009, Araha.6120s0013, Araha.10817s0009, Araha.6420s0001, Araha.30054s0001, Araha.9810s0003, Araha.10914s0003, Araha.33317s0002, Araha.17390s0004, Araha.6873s0001, Araha.18459s0016,
Araha.2584s0005, Araha.5367s0001, Araha.2588s0002, Araha.0408s0004, Araha.7279s0002, Araha.36475s0002, Araha.29531s0010, Araha.5305s0001, Araha.25336s0002, Araha.6502s0002, Araha.7279s0003, Araha.15695s0004, Araha.6366s0011, Araha.13184s0008, Araha.2253s0001, Araha.3702s0016, Araha.18545s0005, Araha.12108s0002, Araha.39089s0001, Araha.4439s0002, Araha.3809s0002, Araha.14547s0001, Araha.15426s0002, Araha.65638s0001, Araha.7900s0017,
Araha.3134s0022, Araha.56292s0001, Araha.12210s0004, Araha.4229s0008, Araha.15691s0006, Araha.11724s0001, Araha.1407s0037, Araha.36627s0003, Araha.5928s0001, Araha.7496s0001, Araha.38519s0001, Araha.17461s0007, Araha.52624s0001, Araha.1918s0003, Araha.9041s0002, Araha.1089s0014, Araha.19449s0001, Araha.9743s0002, Araha.33550s0003, Araha.7802s0016, Araha.1589s0003, Araha.11756s0265, Araha.0152s0003, Araha.12786s0003, Araha.9515s0006,
Araha.2190s0008, Araha.1906s0008, Araha.1167s0001, Araha.0550s0025, Araha.3147s0003, Araha.60447s0001, Araha.42074s0001, Araha.35031s0001, Araha.72070s0001, Araha.1353s0003, Araha.3067s0007, Araha.21372s0008, Araha.7152s0001, Araha.13692s0011, Araha.1407s0042, Araha.3362s0012, Araha.5749s0003, Araha.12732s0026, Araha.24280s0002, Araha.36385s0001, Araha.0879s0004, Araha.2499s0007, Araha.12732s0024, Araha.27748s0006, Araha.32703s0008,
Araha.1304s0003, Araha.4260s0003, Araha.7802s0014, Araha.9436s0003, Araha.1545s0005, Araha.11756s0078, Araha.38361s0001, Araha.25474s0001, Araha.4285s0010, Araha.33615s0002, Araha.18696s0002, Araha.62184s0001, Araha.27696s0001, Araha.5954s0003, Araha.43496s0002, Araha.10371s0010, Araha.5102s0010, Araha.7389s0008, Araha.8821s0001, Araha.27426s0001, Araha.1545s0014, Araha.15627s0018, Araha.15624s0008, Araha.9881s0002, Araha.1454s0003,
Araha.2503s0001, Araha.4474s0005, Araha.12033s0006, Araha.16221s0003, Araha.4229s0009, Araha.26001s0001, Araha.11756s0174, Araha.22287s0014, Araha.5658s0015, Araha.20800s0005, Araha.11828s0004, Araha.18459s0020
